Inositol phosphate metabolism - Thermogladius calderae
KEGG pathway thg00562
Organism: Thermogladius calderae (Prokaryotes > Archaea > Thermoproteota > Thermogladius)
Genes are placed on KEGG's reference pathway by orthology. The organism may not use every step.
Class: Metabolism > Carbohydrate metabolism

## Reactions
- 1D-myo-Inositol 3-phosphate => myo-Inositol. 1D-myo-Inositol 3-phosphate + H2O <=> myo-Inositol + Orthophosphate (R01187, EC 3.1.3.25). Catalysed by myo-inositol-1(or 4)-monophosphatase: TCELL_0104.
- Inositol 1-phosphate => myo-Inositol. Inositol 1-phosphate + H2O <=> myo-Inositol + Orthophosphate (R01185, EC 3.1.3.25). Catalysed by myo-inositol-1(or 4)-monophosphatase: TCELL_0104.
- Glycerone phosphate => D-Glyceraldehyde 3-phosphate. D-Glyceraldehyde 3-phosphate <=> Glycerone phosphate (R01015, EC 5.3.1.1). Catalysed by triosephosphate isomerase (TIM): TCELL_0263.
- myo-Inositol 4-phosphate => myo-Inositol. myo-Inositol 4-phosphate + H2O <=> myo-Inositol + Orthophosphate (R01186, EC 3.1.3.25). Catalysed by myo-inositol-1(or 4)-monophosphatase: TCELL_0104.
- D-Glucose 6-phosphate <=> 1D-myo-Inositol 3-phosphate (R07324, EC 5.5.1.4). Catalysed by myo-inositol-1-phosphate synthase: TCELL_0670.
